# Protein modification > glycosylation > O-linked glycosylation > serine/threonine O-linked glycosylation > N-acetylglucosamine transferase (SEC)

Organism: Panicum hallii
Source: MapMan bin assignment (PLAZA 5.0)

Genes assigned to this bin (2):
- Pahal.1G189600
- Pahal.5G045100

Identifier: 18.1.2.2.2
Parent bin: Protein modification > glycosylation > O-linked glycosylation > serine/threonine O-linked glycosylation
